Brevundimonas sp. scallop
=========================

Carbohydrate-active enzymes of this genome, by CAZy family (locus or protein name [GenBank protein]).
Taxonomy ID: 2562582
Lineage: cellular organisms; Bacteria; Pseudomonadati; Pseudomonadota; Alphaproteobacteria; Caulobacterales; Caulobacteraceae; Brevundimonas; unclassified Brevundimonas; Brevundimonas sp. 'scallop'
Glycoside Hydrolases (GH) in 25 proteins; GlycosylTransferases (GT) in 32 proteins; Polysaccharide Lyases (PL) in 3 proteins; Carbohydrate Esterases (CE) in 2 proteins; Carbohydrate-Binding Modules (CBM) in 1 proteins

GH3
  E4341_05600 (NagZ) [QIF81209.1]
  E4341_14485 [QIF82794.1]
  E4341_12065 [QIF82373.1]
GH9
  E4341_12050 [QIF83087.1]
GH10
  E4341_04745 [QIF81058.1]
GH13
  E4341_05065 [QIF82988.1]
  E4341_05070 [QIF82989.1]
GH15
  E4341_11945 [QIF82353.1]
  E4341_03120 [QIF80752.1]
  E4341_05040 [QIF81112.1]
GH23
  E4341_09310 [QIF81878.1]
  E4341_13350 [QIF82591.1]
  E4341_07210 [QIF81511.1]
GH24
  E4341_07470 [QIF81555.1]
  E4341_12755 [QIF83100.1]
GH28
  E4341_11020 [QIF82189.1]
GH43+CBM91
  E4341_12700 [QIF82476.1]
GH65
  E4341_12345 [QIF82424.1]
GH97
  E4341_05055 [QIF81115.1]
GH102
  E4341_01905 [QIF80534.1]
GH103
  E4341_05870 [QIF81260.1]
GH105
  E4341_11025 [QIF82190.1]
GH144
  E4341_10960 [QIF82180.1]
GH171
  E4341_10030 [QIF82012.1]
GH176
  E4341_12975 [QIF82523.1]
GT2
  E4341_00735 [QIF80324.1]
  E4341_09335 [QIF81883.1]
  E4341_11365 [QIF82248.1]
  E4341_12820 (MdoH) [QIF82497.1]
  E4341_10225 [QIF82045.1]
  E4341_12270 [QIF82409.1]
  E4341_10230 [QIF82046.1]
GT4
  E4341_13460 [QIF83114.1]
  E4341_03105 [QIF80749.1]
  E4341_02365 [QIF80615.1]
  E4341_12275 [QIF82410.1]
  E4341_11900 [QIF82346.1]
  E4341_11345 [QIF82245.1]
  E4341_12965 [QIF83106.1]
  E4341_11355 (fragment) [QIF82246.1]
  E4341_02320 [QIF80607.1]
  E4341_08470 [QIF81732.1]
GT9
  E4341_05545 [QIF81200.1]
  E4341_03900 [QIF80897.1]
GT19
  E4341_08705 (LpxB) [QIF81776.1]
GT20
  E4341_03125 [QIF80753.1]
GT26
  E4341_14575 [QIF82810.1]
GT28
  E4341_13025 (MurG) [QIF82533.1]
GT30
  E4341_05770 [QIF81241.1]
GT51
  E4341_00300 [QIF80242.1]
  E4341_02175 (MtgA) [QIF80582.1]
  E4341_10065 [QIF82019.1]
GT107+GT107
  E4341_13275 [QIF83108.1]
GT119
  E4341_09840 (RodA) [QIF81977.1]
  E4341_13030 [QIF82534.1]
GTnc
  E4341_02355 [QIF80613.1]
  E4341_02410 [QIF80623.1]
PL10
  E4341_11015 (PelA) [QIF82188.1]
  E4341_07355 [QIF81536.1]
PL22
  E4341_07305 (fragment) [QIF83018.1]
CE8
  E4341_12020 [QIF82365.1]
CE11
  E4341_05150 [QIF81130.1]